PpGpp biosynthesis in Brenneria roseae subsp. americana

Class: Purine metabolism. Proteins placed by automatic annotation (unreviewed entries).

Sub-pathway: ppGpp from GDP
Step 1 of 1: guanosine-3',5'-bis(diphosphate) 3'-diphosphatase (EC 3.1.7.2). Genes: B4923_15025 (A0A2U1TN43)
  guanosine 3',5'-bis(diphosphate) + H2O = GDP + diphosphate + H(+) [RHEA:14253]

Sub-pathway: ppGpp from GTP
Step 2 of 2: guanosine-5'-triphosphate,3'-diphosphate diphosphatase (EC 3.6.1.40). Genes: gppA (B4923_13375, A0A2U1TQX8)
  guanosine 3'-diphosphate 5'-triphosphate + H2O = guanosine 3',5'-bis(diphosphate) + phosphate + H(+) [RHEA:13073]
